# Polyketide sugar unit biosynthesis - Kitasatospora cathayae
KEGG pathway kch00523
Organism: Kitasatospora cathayae (Prokaryotes > Bacteria > Actinomycetota > Kitasatospora)
The steps and any description are KEGG's general ones. This genome's genes are matched to them by orthology.
Only part of this genome's gene assignments is listed here.
Class: Metabolism > Metabolism of terpenoids and polyketides

dTDP-L-Rha biosynthesis, Glc-1P => dTDP-L-Rha (module M00793, complete in this genome):
1. D-Glucose 1-phosphate => dTDP-glucose. dTTP + D-Glucose 1-phosphate <=> Diphosphate + dTDP-glucose (R02328, EC 2.7.7.24). Catalysed by glucose-1-phosphate thymidylyltransferase: rfbA (O1G21_27150).
2. dTDP-glucose => dTDP-4-oxo-6-deoxy-D-glucose. Reaction R06513.
3. dTDP-4-oxo-6-deoxy-D-glucose <=> dTDP-4-dehydro-beta-L-rhamnose (R06514, EC 5.1.3.13). Catalysed by dTDP-4-dehydrorhamnose 3,5-epimerase: O1G21_06035.
4. dTDP-4-dehydro-beta-L-rhamnose => dTDP-L-rhamnose. Reaction R02777.

Further reactions:
dTDP-6-deoxy-beta-L-talose <=> dTDP-L-rhamnose (R10279, EC 5.1.3.25). Catalysed by dTDP-L-rhamnose 4-epimerase: O1G21_02565.

Modules complete in this genome:
dTDP-L-Rha biosynthesis, Glc-1P => dTDP-L-Rha (M00793)
